1-deoxy-D-xylulose 5-phosphate biosynthesis in Clostridium fermenticellae

Class: Metabolic intermediate biosynthesis. Proteins placed by automatic annotation (unreviewed entries).

Sub-pathway: 1-deoxy-D-xylulose 5-phosphate from D-glyceraldehyde 3-phosphate and pyruvate
Step 1 of 1: 1-deoxy-D-xylulose-5-phosphate synthase (EC 2.2.1.7). Genes: dxs (D4Z93_08620, A0A386H6V7)
  D-glyceraldehyde 3-phosphate + pyruvate + H(+) = 1-deoxy-D-xylulose 5-phosphate + CO2 [RHEA:12605]
